A KEGG organism pathway
Organism: Fulvivirga lutea (Prokaryotes > Bacteria > Bacteroidota > Fulvivirga)
Derived from the reference map by orthology, which does not show that the pathway is active here.

## Genes
- mfd (JR347_04190): transcription-repair coupling factor [K03723; EC 5.6.2.4]
- uvrA (JR347_03715): excinuclease ABC subunit UvrA [K03701]
- uvrA (JR347_04410): excinuclease ABC subunit UvrA [K03701]
- uvrB (JR347_17840): excinuclease ABC subunit UvrB [K03702]
- uvrC (JR347_04495): excinuclease ABC subunit UvrC [K03703]
- JR347_15590: UvrD-helicase domain-containing protein [K03657; EC 5.6.2.4]
- polA (JR347_03520): DNA polymerase I [K02335; EC 2.7.7.7]
- ligA (JR347_12295): NAD-dependent DNA ligase LigA [K01972; EC 6.5.1.2]

The pathway described above: Nucleotide excision repair - Fulvivirga lutea
KEGG pathway fuv03420
Class: Genetic Information Processing > Replication and repair

Nucleotide excision repair (NER) is a mechanism to recognize and repair bulky DNA damage caused by compounds, environmental carcinogens, and exposure to UV-light. In humans hereditary defects in the NER pathway are linked to at least three diseases: xeroderma pigmentosum (XP), Cockayne syndrome (CS), and trichothiodystrophy (TTD). The repair of damaged DNA involves at least 30 polypeptides within two different sub-pathways of NER known as transcription-coupled repair (TCR-NER) and global genome repair (GGR-NER). TCR refers to the expedited repair of lesions located in the actively transcribed strand of genes by RNA polymerase II (RNAP II). In GGR-NER the first step of damage recognition involves XPC-hHR23B complex together with XPE complex (in prokaryotes, uvrAB complex). The following steps of GGR-NER and TCR-NER are similar.
